A KEGG organism pathway
Organism: Sphingomonas daechungensis (Prokaryotes > Bacteria > Alphaproteobacteria > Sphingomonas)
Projected from a reference pathway through KEGG orthologs, so not all of it need apply to this organism.
Only part of this genome's gene assignments is listed here.

Reactions:
- (R)-2-Methylmalate <=> 2-Methylmaleate. (R)-2-Methylmalate <=> 2-Methylmaleate + H2O (R03896, EC 4.2.1.35). Catalysed by 3-isopropylmalate/(R)-2-methylmalate dehydratase large subunit: leuC (H9L15_01045).
- 2-Methylmaleate <=> D-erythro-3-Methylmalate. 2-Methylmaleate + H2O <=> D-erythro-3-Methylmalate (R03898, EC 4.2.1.35). Catalysed by 3-isopropylmalate/(R)-2-methylmalate dehydratase large subunit: leuC.
- D-erythro-3-Methylmalate <=> 2-Oxobutanoate. 2-Oxobutanoate + CO2 + NADH + H+ <=> D-erythro-3-Methylmalate + NAD+ (R00994, EC 1.1.1.85). Catalysed by 3-isopropylmalate dehydrogenase: leuB (H9L15_01040).
- Pyruvate => (S)-2-Acetolactate. (S)-2-Acetolactate + CO2 <=> 2 Pyruvate (R00226, EC 2.2.1.6). Catalysed by acetolactate synthase I/II/III large subunit: H9L15_01025, H9L15_13885; acetolactate synthase II small subunit: H9L15_01030.
- Itaconate <=> Itaconyl-CoA. ATP + Itaconate + CoA <=> ADP + Orthophosphate + Itaconyl-CoA (R02404, EC 6.2.1.5). Catalysed by succinyl-CoA synthetase alpha subunit: sucD (H9L15_02710); succinyl-CoA synthetase beta subunit: sucC (H9L15_07135).

Name of this pathway: C5-Branched dibasic acid metabolism - Sphingomonas daechungensis
KEGG pathway sdh00660
Class: Metabolism > Carbohydrate metabolism
